Selenocysteinyl-tRNA(Sec) biosynthesis in Dictyobacter kobayashii

Class: Aminoacyl-tRNA biosynthesis. Proteins placed by automatic annotation (unreviewed entries).

Sub-pathway: L-seryl-tRNA(Sec) from L-serine and tRNA(Sec)
Step 1 of 1: serine--tRNA ligase (EC 6.1.1.11). Genes: serS_1 (KDK_13050, A0A402AEI6), serS_2 (KDK_34400, A0A402AKU9)
  tRNA(Ser) + L-serine + ATP = L-seryl-tRNA(Ser) + AMP + diphosphate + H(+) [RHEA:12292]
  tRNA(Sec) + L-serine + ATP = L-seryl-tRNA(Sec) + AMP + diphosphate + H(+) [RHEA:42580]

Sub-pathway: selenocysteinyl-tRNA(Sec) from L-seryl-tRNA(Sec) (bacterial route)
Step 1 of 1: L-seryl-tRNA(Sec) selenium transferase (EC 2.9.1.1). Genes: selA (KDK_27460, A0A402AIL1)
  L-seryl-tRNA(Sec) + selenophosphate + H(+) = L-selenocysteinyl-tRNA(Sec) + phosphate [RHEA:22728]
